MapMan bin: Protein translocation > nucleus > nucleocytoplasmic transport > nuclear pore complex (NPC) > linker subcomplex > scaffold nucleoporin (NUP93)
Species: Saccharum spontaneum
Database: MapMan bin assignment (PLAZA 5.0)
Identifier: 23.5.1.1.3.1
Parent bin: Protein translocation > nucleus > nucleocytoplasmic transport > nuclear pore complex (NPC) > linker subcomplex

Genes assigned to this bin (4):
- Sspon.01G0009750-1A
- Sspon.01G0009750-2B
- Sspon.01G0009750-3D
- Sspon.02G0001430-4P
